Organism: Candidatus Moranella endobia PCIT. Proteins placed by automatic annotation (unreviewed entries).

Sub-pathway: D-glyceraldehyde 3-phosphate and glycerone phosphate from D-glucose
Step 2 of 4: glucose-6-phosphate isomerase (EC 5.3.1.9). Genes: pgi (MEPCIT_116, F7XXE8)
  alpha-D-glucose 6-phosphate = beta-D-fructose 6-phosphate [RHEA:11816]
Step 3 of 4: 6-phosphofructokinase (EC 2.7.1.11). Genes: pfkA (MEPCIT_280, F7XXU4)
  beta-D-fructose 6-phosphate + ATP = beta-D-fructose 1,6-bisphosphate + ADP + H(+) [RHEA:16109]
Step 4 of 4: fructose-bisphosphate aldolase (EC 4.1.2.13). Genes: fbaA (MEPCIT_227, F7XXP8)
  beta-D-fructose 1,6-bisphosphate = D-glyceraldehyde 3-phosphate + dihydroxyacetone phosphate [RHEA:14729]

Sub-pathway: D-glyceraldehyde 3-phosphate from glycerone phosphate
Step 1 of 1: triose-phosphate isomerase (EC 5.3.1.1). Genes: tim (MEPCIT_279, F7XXU3)
  D-glyceraldehyde 3-phosphate = dihydroxyacetone phosphate [RHEA:18585]

Sub-pathway: pyruvate from D-glyceraldehyde 3-phosphate
Step 2 of 5: phosphoglycerate kinase (EC 2.7.2.3). Genes: pgk (MEPCIT_226, F7XXP7)
  (2R)-3-phosphoglycerate + ATP = (2R)-3-phospho-glyceroyl phosphate + ADP [RHEA:14801]
Step 3 of 5: phosphoglycerate mutase (2,3-diphosphoglycerate-dependent) (EC 5.4.2.11); phosphoglycerate mutase (2,3-diphosphoglycerate-independent) (EC 5.4.2.12). Genes: gpmA (MEPCIT_097, F7XXD1)
  (2R)-2-phosphoglycerate = (2R)-3-phosphoglycerate [RHEA:15901]
Step 4 of 5: phosphopyruvate hydratase (EC 4.2.1.11). Genes: eno (MEPCIT_202, F7XXM6)
  (2R)-2-phosphoglycerate = phosphoenolpyruvate + H2O [RHEA:10164]
Step 5 of 5: pyruvate kinase (EC 2.7.1.40). Genes: pykF (MEPCIT_131, F7XXG3)
  pyruvate + ATP = phosphoenolpyruvate + ADP + H(+) [RHEA:18157]

Pathway: glycolysis (carbohydrate degradation) in Candidatus Moranella endobia PCIT.
